L-tryptophan biosynthesis in Seonamhaeicola aphaedonensis

Class: Amino-acid biosynthesis. Proteins placed by automatic annotation (unreviewed entries).

Sub-pathway: L-tryptophan from chorismate
Step 2 of 5: anthranilate phosphoribosyltransferase (EC 2.4.2.18). Genes: trpD (DFQ02_104158, A0A3D9HFP0)
  N-(5-phospho-beta-D-ribosyl)anthranilate + diphosphate = 5-phospho-alpha-D-ribose 1-diphosphate + anthranilate [RHEA:11768]
Step 4 of 5: indole-3-glycerol-phosphate synthase (EC 4.1.1.48). Genes: trpC (DFQ02_104159, A0A3D9HFQ4)
  1-(2-carboxyphenylamino)-1-deoxy-D-ribulose 5-phosphate + H(+) = (1S,2R)-1-C-(indol-3-yl)glycerol 3-phosphate + CO2 + H2O [RHEA:23476]
Step 5 of 5: tryptophan synthase (EC 4.2.1.20). Genes: trpA (DFQ02_104161, A0A3D9HFV8)
  (1S,2R)-1-C-(indol-3-yl)glycerol 3-phosphate + L-serine = D-glyceraldehyde 3-phosphate + L-tryptophan + H2O [RHEA:10532]
Step 5 of 5: tryptophan synthase (EC 4.2.1.20); phosphoribosylanthranilate isomerase (EC 5.3.1.24). Genes: trpB (DFQ02_104160, A0A3D9HFS0)
  (1S,2R)-1-C-(indol-3-yl)glycerol 3-phosphate + L-serine = D-glyceraldehyde 3-phosphate + L-tryptophan + H2O [RHEA:10532]
  N-(5-phospho-beta-D-ribosyl)anthranilate = 1-(2-carboxyphenylamino)-1-deoxy-D-ribulose 5-phosphate [RHEA:21540]
